Pathway: Integrated stress response (ISR) signaling pathway - Rhizoctonia solani
KEGG pathway rsx04156
Organism: Rhizoctonia solani (Eukaryotes > Fungi > Basidiomycetes > Agaricomycetes)
Genes are placed on KEGG's reference pathway by orthology. The organism may not use every step.
Only part of this genome's gene assignments is listed here.
Class: Cellular Processes > Cell growth and death

Genes:
RhiXN_06829: translation initiation factor eIF-2B gamma subunit [K03241]
RhiXN_02212: translation initiation factor eIF-2B beta subunit [K03754]
RhiXN_07904: TCP-1/cpn60 chaperonin family (T-complex protein 1) [K04077; EC 5.6.1.7]
RhiXN_04112: heat shock protein HSP90 family protein [K04079]
RhiXN_00700: protein phosphatase 1, catalytic subunit [K06269; EC 3.1.3.16]
RhiXN_00821: protein phosphatase [K06269; EC 3.1.3.16]
RhiXN_05277: phosphatidylinositol 3-kinase tor2 [K07203; EC 2.7.11.1]
RhiXN_05304: phosphatidylinositol 3-kinase [K07203; EC 2.7.11.1]
RhiXN_11748: WD repeat protein [K07204]
RhiXN_01072: cation transporter ChaC [K07232; EC 4.3.2.7]
RhiXN_02931: autophagy-like protein 8 precursor [K08341]
RhiXN_03174: LON-related ATP-dependent protease [K08675; EC 3.4.21.53]
RhiXN_11924: heat shock protein HSP70 family protein [K09490; EC 5.6.1.10]
RhiXN_01619: PEK/GCN2 kinase [K16196; EC 2.7.11.1]
RhiXN_00183: mitochondrial intermembrane space import and assembly protein [K22758]
